Hippo signaling pathway - fly - Bombus bifarius (two-form bumblebee)
KEGG pathway bbif04391
Organism: Bombus bifarius (two-form bumblebee) (Eukaryotes > Animals > Insects > Hymenoptera)
Derived from the reference map by orthology, which does not show that the pathway is active here.
Class: Environmental Information Processing > Signal transduction

[Interactions and regulation (reference wiring, genes placed by orthology)]
- ds binds ft.
- ft indirectly inhibits dachs.
- ft activates 117214868 [EX].
- dachs inhibits wts.
- wts inhibits yki by phosphorylation.
- 117214868 [EX] binds Mer.
- 117214868 [EX] activates hpo.
- Mer binds kibra.
- Mer activates 117207597 [SAV1].
- kibra activates 117207597 [SAV1].
- hpo activates wts and mats by phosphorylation.
- ed binds ed.
- ed binds Arp1 group (Arp1, 117207033 [ACTB_G1], 117207034 [ACTB_G1], 117207035 [ACTB_G1], 117212641 [ACTB_G1]).
- Arp1 group indirectly inhibits wts.
- 117204493 [CSNK1E] activates ft by phosphorylation.
- lft activates ft.
- l(2)gl inhibits aPKC.
- aPKC indirectly activates Rassf.
- Rassf inhibits hpo.
- egr activates wgn.
- wgn indirectly activates bsk.
- bsk indirectly inhibits wts.
- 117206164 [RERE] binds ft.
- app indirectly activates dachs.
- The complex of yki + scalloped induces expression of CycE, 117214868 [EX], kibra, crb, dally, wg and vn.
- crb binds crb.
- crb activates 117214868 [EX].
- jub inhibits 117207597 [SAV1] and wts.
- l(2)gl indirectly inhibits yki.

[Genes]
- dally (117207291): dally [K02306]
- wg (117211540): wingless-type MMTV integration site family, member 1 [K03209]
- Pp2A-29B (117211465): serine/threonine-protein phosphatase 2A 65 kDa regulatory subunit A alpha isoform isoform X1 [K03456]
- 117216593: partitioning defective protein 3 [K04237]
- tws (117209847): serine/threonine-protein phosphatase 2A 55 kDa regulatory subunit B alpha isoform isoform X1 [K04354]
- mts (117204085): serine/threonine-protein phosphatase 2A catalytic subunit alpha isoform [K04382; EC 3.1.3.16]
- hpo (117214202): serine/threonine kinase 3 [K04412]
- bsk (117210694): stress-activated protein kinase JNK isoform X1 [K04440; EC 2.7.11.24]
- 117206164: arginine-glutamic acid dipeptide repeats protein [K05628]
- 117207033: actin, clone 205-like [K05692]
- 117207034: actin, clone 205-like [K05692]
- 117207035: actin, muscle [K05692]
- Arp1 (117210151): actin-5C [K05692]
- 117212641: actin, clone 403-like [K05692]
- aPKC (117212582): atypical protein kinase C isoform X1 [K06069; EC 2.7.11.13]
- 117211453: MAGUK p55 subfamily member 5 [K06091]
- par-6 (117214685): partitioning defective protein 6 [K06093]
- l(2)gl (117204421): lethal(2) giant larvae protein homolog 1 isoform X1 [K06094]
- CycE (117204724): G1/S-specific cyclin-E1 [K06626]
- 14-3-3epsilon (117216679): 14-3-3 protein epsilon [K06630]
- mats (117210296): MOB kinase activator 1 [K06685]
- wts (117208753): serine/threonine-protein kinase Warts-like [K08791; EC 2.7.11.1]
- 117204493: casein kinase I-like isoform X1 [K08960; EC 2.7.11.1]
- scalloped (117215669): transcriptional enhancer factor [K09448]
- Rassf (117204101): Ras association domain-containing protein 2/4 [K09851]
- dlg1 (117208256): disks large 1 tumor suppressor protein isoform X1 [K12076]
- scrib (117212182): protein scribble [K16175]
- 14-3-3zeta (117209345): 14-3-3 protein zeta isoform X1 [K16197]
- ds (117212312): protocadherin-16/23 [K16507]
- ft (117211519): protocadherin Fat 4 [K16669]
- lft (117204675): LIX1-like protein [K16673]
- app (117205196): palmitoyltransferase ZDHHC9 isoform X1 [K16675; EC 2.3.1.225]
- Zyx (117206300): lipoma-prefererred partner [K16676]
- dachs (117205130): dachs [K16677]
- egr (117211629): protein eiger-like isoform X1 [K16678]
- wgn (117211909): tumor necrosis factor receptor superfamily member wengen [K16679]
- ed (117212267): echinoid [K16680]
- crb (117206180): protein crumbs [K16681]
- jub (117216375): LIM domain-containing protein jub [K16682]
- 117214868: protein expanded [K16683]
- Mer (117214505): merlin [K16684]
- kibra (117216990): protein KIBRA [K16685]
- 117207597: scaffold protein salvador [K16686]
- yki (117214194): transcriptional coactivator YAP1 [K16687]
- vn (117214156): protein vein isoform X1 [K16690]
- Dlg5 (117207334): discs large protein 5 [K24050]
